Pyrimidine biosynthesis in Sulfitobacter indolifex DSM 14862

Genome GCF_022788655.1 (Alphaproteobacteria); 10 of 10 orthologous groups present.

- PyrB, Asparta (COG0540; Hte carbamoyltransferase, catalytic subunit): DSM14862_RS03080 (WP_007118949.1, 315 aa)
- PyrC, Dihydroorotase (COG0418; EC 3.5.2.3): DSM14862_RS08720 (WP_007119888.1, 343 aa)
- AllB, Dihydroorotase (COG0044; EC 3.5.2.3): DSM14862_RS03070 (WP_007118946.1, 426 aa), DSM14862_RS13945 (WP_040700633.1, 463 aa), DSM14862_RS14150 (WP_007117956.1, 486 aa)
- PyrD, Dihydroorotate dehydrogenase (COG0167; EC 1.3.5.2): DSM14862_RS03730 (WP_007119082.1, 346 aa), DSM14862_RS14165 (WP_007117960.1, 437 aa)
- PyrE, Orotate phosphoribosyltransferase (COG0461; EC 2.4.2.10): DSM14862_RS08725 (WP_007119889.1, 225 aa)
- PyrF, Orotidine-5'-phosphate decarboxylase (COG0284; EC 4.1.1.23): DSM14862_RS02370 (WP_007118808.1, 231 aa)
- Adk, Adenylate kinase (COG0563; EC 2.7.4.3): DSM14862_RS02650 (WP_007118859.1, 215 aa)
- PyrH, Uridylate kinase (COG0528; EC 2.7.4.22): DSM14862_RS06600 (WP_007120420.1, 241 aa)
- Ndk, Nucleoside diphosphate kinase (COG0105; EC 2.7.4.6): DSM14862_RS07945 (WP_007119733.1, 140 aa)
- PyrG, CTP synthase (UTP-ammonia lyase) (COG0504; EC 6.3.4.2): DSM14862_RS04915 (WP_007119320.1, 547 aa)
